Pathway: Quorum sensing - Cronobacter sakazakii ES15
KEGG pathway csk02024
Organism: Cronobacter sakazakii ES15 (Prokaryotes > Bacteria > Enterobacteria > Cronobacter)
Genes are placed on KEGG's reference pathway by orthology. The organism may not use every step.
Class: Cellular Processes > Cellular community - prokaryotes

Interactions and regulation (reference wiring, genes placed by orthology)
* Key: -> activation, -| inhibition, => induced expression, =| repressed expression, --- binding, -+- dissociation, ..> indirect effect, -/- lost interaction, ... state change.
* yfhK -> yfhA (phosphorylation)
* luxS is linked to R-THMF (relation type not given)
* rpfF is linked to gmr via cis-2-Dodecenoic acid
* gmr ..> ES15_0912 [bapA]
* crp => zur

Genes
* luxS (ES15_0832): S-ribosylhomocysteinase [K07173; EC 4.4.1.21]
* hfq (ES15_0484): RNA-binding protein Hfq [K03666]
* trpE (ES15_1791): anthranilate synthase component I [K01657; EC 4.1.3.27]
* ES15_0933: phospho-2-dehydro-3-deoxyheptonate aldolase [K01626; EC 2.5.1.54]
* aroE2 (ES15_2259): phospho-2-dehydro-3-deoxyheptonate aldolase [K01626; EC 2.5.1.54]
* aroF (ES15_2682): phospho-2-dehydro-3-deoxyheptonate aldolase [K01626; EC 2.5.1.54]
* yfhK (ES15_0978): putative sensor kinase protein [K07711; EC 2.7.13.3]
* yfhA (ES15_0980): putative response regulator YfhA [K07715]
* flhD (ES15_1553): transcriptional activator FlhD [K02403]
* flhC (ES15_1554): transcriptional activator FlhC [K02402]
* kdpE (ES15_2726): KDP operon transcriptional regulatory protein KdpE [K07667]
* sdiA (ES15_1528): DNA-binding transcriptional activator SdiA [K07782]
* ES15_2088: ABC transporter periplasmic substrate-binding protein [K02055]
* ES15_2085: binding-protein-dependent transport systems inner membrane component [K02053]
* ydcU (ES15_2086): inner membrane ABC transporter permease protein YdcU [K02054]
* ES15_2087: ABC transporter ATP-binding protein [K02052]
* livK1 (ES15_0216): leucine ABC transporter subunit substrate-binding protein LivK [K01999]
* livH (ES15_0219): ABC-type branched-chain amino acid transporter permease subunit LivH [K01997]
* livM (ES15_0220): ABC-type putative leucine/isoleucine/valine transporter permease subunit [K01998]
* livG (ES15_0221): ABC-type leucine/isoleucine/valine transporter ATP-binding subunit LivG [K01995]
* livF (ES15_0222): lABC-type eucine/isoleucine/valine transporter ATP-binding subunit LivF [K01996]
* rcsA (ES15_1478): colanic acid capsular biosynthesis activation protein A [K07781]
* rpfF (ES15_1814): enoyl-CoA hydratase [K13816]
* gmr (ES15_1815): RNase II stability modulator [K14051; EC 3.1.4.52]
* ES15_0912: hypothetical protein [K20276]
* fadD (ES15_1657): long-chain-fatty-acid--CoA ligase [K01897; EC 6.2.1.3]
* crp (ES15_0303): cAMP-regulatory protein [K10914]
* zur (ES15_0411): zinc uptake transcriptional repressor [K09823]
* ribA (ES15_1802): GTP cyclohydrolase II [K01497; EC 3.5.4.25]
* ribD (ES15_2971): bifunctional diaminohydroxyphosphoribosylaminopyrimidine deaminase/5-amino-6-(5-phosphoribosylamino)uracil reductase [K11752; EC 3.5.4.26, 1.1.1.193]
* ES15_2059: hypothetical protein [K09936]
* ES15_3042: hypothetical protein [K09936]
* ES15_3043: hypothetical protein [K09936]
* ES15_1878: putative RND efflux system outer membrane lipoprotein [K18139]
* oppA1 (ES15_1767): oligopeptide ABC transporter substrate-binding protein OppA [K15580]
* oppA2 (ES15_1847): periplasmic murein peptide-binding protein [K15580]
* ES15_2476: putative extracellular solute-binding protein [K15580]
* oppB (ES15_1768): oligopeptide transporter permease OppB [K15581]
* oppC (ES15_1769): oligopeptide ABC transporter permease OppC [K15582]
* oppD (ES15_1770): oligopeptide transporter ATP-binding component OppD [K15583]
* oppF (ES15_1771): oligopeptide ABC transporter ATP-binding protein OppF [K10823]
* ES15_2050: extracellular solute-binding protein family 5 [K02035]
* ES15_2097: putative ABC transport system periplasmic solute-binding protein [K02035]
* ES15_2052: putative binding-protein-dependent transport systems inner membrane component 2 [K02033]
* ES15_2098: putative ABC transporter permease [K02033]
* ES15_2051: putative binding-protein-dependent transport systems inner membrane component 1 [K02034]
* ES15_2099: hypothetical protein [K02034]
* ES15_2100: hypothetical protein [K02031, K02032]
* yidC (ES15_3881): putative inner membrane protein translocase component YidC [K03217]
* secE (ES15_3636): preprotein translocase subunit SecE [K03073]
* ES15_3517: preprotein translocase IISP family [K03075]
* secY (ES15_0352): preprotein translocase subunit SecY [K03076]
* yajC (ES15_2977): preprotein translocase subunit YajC [K03210]
* secA (ES15_3224): preprotein translocase subunit SecA [K03070; EC 7.4.2.8]
* ftsY (ES15_0209): cell division protein FtsY [K03110]
* secB (ES15_0092): preprotein translocase subunit SecB [K03071]
* ffh (ES15_0926): signal recognition particle protein [K03106; EC 3.6.5.4]
